TMEM106B: predicted functional interactions
Reactome functional interaction network. Organism: Homo sapiens.

TMEM106B has a predicted functional interaction (classifier score) with CHMP2B (0.90), LAMTOR1 (0.89).